Organism: Aspergillus fijiensis CBS 313.89. Proteins placed by automatic annotation (unreviewed entries).

Sub-pathway: acetoacetyl-CoA from succinyl-CoA
Step 1 of 1: 3-oxoacid CoA-transferase (EC 2.8.3.5). Genes: BO72DRAFT_388945 (A0A8G1RLF3), BO72DRAFT_449185 (A0A8G1RMT3), BO72DRAFT_483263 (A0A8G1S271)
  a 3-oxo acid + succinyl-CoA = a 3-oxoacyl-CoA + succinate [RHEA:24564]

Pathway: succinyl-CoA degradation (ketone metabolism) in Aspergillus fijiensis CBS 313.89.
